Organism: Oryza sativa ssp. japonica
Source: MapMan bin assignment (PLAZA 5.0)

Genes assigned to this bin (3):
- LOC4331516 (expansin-like A1)
- LOC4343213 (expansin-like A3)
- LOC4349265 (expansin-like A2)

MapMan bin: Cell wall organisation > cell wall proteins > expansin activities > alpha-like-class expansin
Identifier: 21.4.2.2
Parent bin: Cell wall organisation > cell wall proteins > expansin activities
